MapMan bin: Cell cycle organisation > mitosis and meiosis > sister chromatid separation > cohesin establishment > cohesin cofactor (PDS5)
Species: Brachypodium distachyon
Database: MapMan bin assignment (PLAZA 5.0)
Identifier: 13.3.4.3.2
Parent bin: Cell cycle organisation > mitosis and meiosis > sister chromatid separation > cohesin establishment

Genes assigned to this bin (5):
- Bradi2g57071
- LOC100823597 (muscle M-line assembly protein unc-89)
- LOC100825062 (uncharacterized LOC100825062)
- LOC100826424 (sister chromatid cohesion protein PDS5 homolog A)
- LOC100841733 (sister chromatid cohesion protein PDS5 homolog A)
